Organism: Noviherbaspirillum autotrophicum. Proteins placed by automatic annotation (unreviewed entries).

Sub-pathway: glycine from L-serine
Step 1 of 1: glycine hydroxymethyltransferase (EC 2.1.2.1). Genes: glyA (TSA66_09200, A0A0C1YKG4)
  (6R)-5,10-methylene-5,6,7,8-tetrahydrofolate + glycine + H2O = (6S)-5,6,7,8-tetrahydrofolate + L-serine [RHEA:15481]

Pathway: glycine biosynthesis (amino-acid biosynthesis) in Noviherbaspirillum autotrophicum.
